Thiamine diphosphate biosynthesis in Prauserella shujinwangii

Class: Cofactor biosynthesis. Proteins placed by automatic annotation (unreviewed entries).

Sub-pathway: 4-amino-2-methyl-5-diphosphomethylpyrimidine from 5-amino-1-(5-phospho-D-ribosyl)imidazole
Step 2 of 3: hydroxymethylpyrimidine kinase (EC 2.7.1.49); phosphooxymethylpyrimidine kinase (EC 2.7.4.7). Genes: B0I33_102426 (A0A2T0M119), B0I33_102423 (A0A2T0M126)
  4-amino-5-hydroxymethyl-2-methylpyrimidine + ATP = 4-amino-2-methyl-5-(phosphooxymethyl)pyrimidine + ADP + H(+) [RHEA:23096]
  4-amino-2-methyl-5-(phosphooxymethyl)pyrimidine + ATP = 4-amino-2-methyl-5-(diphosphooxymethyl)pyrimidine + ADP [RHEA:19893]

Sub-pathway: thiamine phosphate from 4-amino-2-methyl-5-diphosphomethylpyrimidine and 4-methyl-5-(2-phosphoethyl)-thiazole
Step 1 of 1: thiamine phosphate synthase (EC 2.5.1.3). Genes: thiE (B0I33_102433, A0A2T0M141)
  4-methyl-5-(2-phosphooxyethyl)-thiazole + 4-amino-2-methyl-5-(diphosphooxymethyl)pyrimidine + H(+) = thiamine phosphate + diphosphate [RHEA:22328]
  2-(2-carboxy-4-methylthiazol-5-yl)ethyl phosphate + 4-amino-2-methyl-5-(diphosphooxymethyl)pyrimidine + 2 H(+) = thiamine phosphate + CO2 + diphosphate [RHEA:47848]
  2-[(2R,5Z)-2-carboxy-4-methylthiazol-5(2H)-ylidene]ethyl phosphate + 4-amino-2-methyl-5-(diphosphooxymethyl)pyrimidine + 2 H(+) = thiamine phosphate + CO2 + diphosphate [RHEA:47844]

Sub-pathway: thiamine diphosphate from thiamine phosphate
Step 1 of 1: thiamine-phosphate kinase (EC 2.7.4.16). Genes: thiL (B0I33_104132, A0A2T0LWB5)
  thiamine phosphate + ATP = thiamine diphosphate + ADP [RHEA:15913]

Not placed at a step:
Member: glycine oxidase (EC 1.4.3.19). Genes: B0I33_102431 (A0A2T0M146)
  glycine + O2 + H2O = glyoxylate + H2O2 + NH4(+) [RHEA:11532]
Member: tRNA uracil 4-sulfurtransferase (EC 2.8.1.4). Genes: thiI (B0I33_101651, A0A2T0M439)
  [ThiI sulfur-carrier protein]-S-sulfanyl-L-cysteine + a uridine in tRNA + 2 reduced [2Fe-2S]-[ferredoxin] + ATP + H(+) = [ThiI sulfur-carrier protein]-L-cysteine + a 4-thiouridine in tRNA + 2 oxidized [2Fe-2S]-[ferredoxin] + AMP + diphosphate [RHEA:24176]
  [ThiS sulfur-carrier protein]-C-terminal Gly-Gly-AMP + S-sulfanyl-L-cysteinyl-[cysteine desulfurase] + AH2 = [ThiS sulfur-carrier protein]-C-terminal-Gly-aminoethanethioate + L-cysteinyl-[cysteine desulfurase] + A + AMP + 2 H(+) [RHEA:43340]
Member: phosphomethylpyrimidine synthase (EC 4.1.99.17). Genes: thiC (B0I33_102422, A0A2T0M131)
  5-amino-1-(5-phospho-beta-D-ribosyl)imidazole + S-adenosyl-L-methionine = 4-amino-2-methyl-5-(phosphooxymethyl)pyrimidine + CO + 5'-deoxyadenosine + formate + L-methionine + 3 H(+) [RHEA:24840]
Member: thiazole synthase (EC 2.8.1.10). Genes: B0I33_10681 (A0A2T0LTG5), thiG (B0I33_102429, A0A2T0M135)
  [ThiS sulfur-carrier protein]-C-terminal-Gly-aminoethanethioate + 2-iminoacetate + 1-deoxy-D-xylulose 5-phosphate = [ThiS sulfur-carrier protein]-C-terminal Gly-Gly + 2-[(2R,5Z)-2-carboxy-4-methylthiazol-5(2H)-ylidene]ethyl phosphate + 2 H2O + H(+) [RHEA:26297]
